L-alanine degradation II (to D-lactate) in Fragilariopsis cylindrus
Subsystem of 16bestgem Fragilariopsis cylindrus, a genome-scale metabolic model of Fragilariopsis cylindrus. It holds 3 reactions and 11 genes.

- (R)-lactate + NAD+ <-> pyruvate + NADH + H+ in the cytosol. (R)-Lactate:NAD+ oxidoreductase, encoded by (FRACYDRAFT_194752) or (FRACYDRAFT_207636) or (FRACYDRAFT_207885) or (FRACYDRAFT_188424) or (FRACYDRAFT_207550).
- 2-oxoglutarate + L-alanine <-> L-glutamate + pyruvate in the cytosol. alanine aminotransferase, encoded by (FRACYDRAFT_223701 and FRACYDRAFT_226038 and FRACYDRAFT_179924) or (FRACYDRAFT_179924) or (FRACYDRAFT_223701 and FRACYDRAFT_226038).
- H2O + L-glutamate + NAD+ <-> 2-oxoglutarate + ammonium + NADH + H+ in the cytosol. glutamate dehydrogenase, encoded by (FRACYDRAFT_209960) or (FRACYDRAFT_209458) or (FRACYDRAFT_192073).